A KEGG organism pathway
Organism: Rhinopithecus roxellana (golden snub-nosed monkey) (Eukaryotes > Animals > Mammals > Primates)
The steps and any description are KEGG's general ones. This genome's genes are matched to them by orthology.

[Reaction sequence 1 (genes listed for only part of it)]
(1) L-Histidine => Urocanate. L-Histidine <=> Urocanate + Ammonia (R01168, EC 4.3.1.3). Catalysed by histidine ammonia-lyase: HAL (104678573).
(2) Urocanate => 4-Imidazolone-5-propanoate. 4-Imidazolone-5-propanoate <=> Urocanate + H2O (R02914, EC 4.2.1.49). Catalysed by urocanate hydratase: UROC1 (104675912).
(3) 4-Imidazolone-5-propanoate => N-Formimino-L-glutamate. 4-Imidazolone-5-propanoate + H2O <=> N-Formimino-L-glutamate (R02288, EC 3.5.2.7). Catalysed by imidazolonepropionase: AMDHD1 (104678574).
(4) N-Formimino-L-glutamate => N-Formyl-L-glutamate. Reaction R02286. No gene is listed for this step.
(5) N-Formyl-L-glutamate => L-Glutamate. Reaction R00525. No gene is listed for this step.
Alternative to steps 4-5: N-Formimino-L-glutamate <=> L-Glutamate. 5-Formiminotetrahydrofolate + L-Glutamate <=> Tetrahydrofolate + N-Formimino-L-glutamate (R02287, EC 2.1.2.5). Catalysed by glutamate formiminotransferase / formiminotetrahydrofolate cyclodeaminase: FTCD (104667617).

[Further reactions]
N(pi)-Methyl-L-histidine => beta-Alanyl-N(pi)-methyl-L-histidine. ATP + N(pi)-Methyl-L-histidine + beta-Alanine <=> ADP + Orthophosphate + beta-Alanyl-N(pi)-methyl-L-histidine (R03286, EC 6.3.2.11). Catalysed by carnosine synthase: CARNS1 (104664741).
beta-Alanyl-N(pi)-methyl-L-histidine => N(pi)-Methyl-L-histidine. beta-Alanyl-N(pi)-methyl-L-histidine + H2O <=> beta-Alanine + N(pi)-Methyl-L-histidine (R03288, EC 3.4.13.20). Catalysed by beta-Ala-His dipeptidase: CNDP1 (104656992).
Imidazole-4-acetaldehyde => Imidazole-4-acetate. Imidazole-4-acetaldehyde + NAD+ + H2O <=> Imidazole-4-acetate + NADH + H+ (R04065, EC 1.2.1.3). Catalysed by aldehyde dehydrogenase (NAD+): ALDH3A2 (104663275), ALDH1B1 (104667527), ALDH2 (104674556); aldehyde dehydrogenase family 9 member A1: ALDH9A1 (104670179); aldehyde dehydrogenase family 7 member A1: ALDH7A1 (104677423).
N-Formyl-L-aspartate => L-Aspartate. N-Formyl-L-aspartate + H2O <=> Formate + L-Aspartate (R00526, EC 3.5.1.15). Catalysed by aspartoacylase: ASPA (104677239).
L-Histidine => Carnosine. ATP + L-Histidine + beta-Alanine <=> ADP + Orthophosphate + Carnosine (R01164, EC 6.3.2.11). Catalysed by carnosine synthase: CARNS1.
Carnosine => L-Histidine. Carnosine + H2O <=> beta-Alanine + L-Histidine (R01166, EC 3.4.13.18, 3.4.13.20). Catalysed by beta-Ala-His dipeptidase: CNDP1; cytosolic nonspecific dipeptidase: CNDP2 (104656990).
L-Histidine => Histamine. L-Histidine <=> Histamine + CO2 (R01167, EC 4.1.1.22). Catalysed by histidine decarboxylase: HDC (104656909).
Histamine => Imidazole-4-acetaldehyde. Histamine + Oxygen + H2O <=> Imidazole-4-acetaldehyde + Ammonia + Hydrogen peroxide (R02150, EC 1.4.3.22). Catalysed by diamine oxidase: AOC1 (104675391).
Histamine => N-Methylhistamine. S-Adenosyl-L-methionine + Histamine <=> S-Adenosyl-L-homocysteine + N-Methylhistamine (R02155, EC 2.1.1.8). Catalysed by histamine N-methyltransferase: HNMT (104672066).
N-Methylhistamine => Methylimidazole acetaldehyde. N-Methylhistamine + H2O + Oxygen <=> Methylimidazole acetaldehyde + Ammonia + Hydrogen peroxide (R04674, EC 1.4.3.22, 1.4.3.4). Catalysed by monoamine oxidase: MAOA (104653770), MAOB (104653771); diamine oxidase: AOC1.
Methylimidazole acetaldehyde => Methylimidazoleacetic acid. Methylimidazole acetaldehyde + NAD+ + H2O <=> Methylimidazoleacetic acid + NADH + H+ (R04996, EC 1.2.1.5). Catalysed by aldehyde dehydrogenase (NAD(P)+): ALDH3A1 (104663273), ALDH3B1 (104664720), ALDH3B2 (104664722).
Carnosine => beta-Alanyl-N(pi)-methyl-L-histidine. S-Adenosyl-L-methionine + Carnosine <=> S-Adenosyl-L-homocysteine + beta-Alanyl-N(pi)-methyl-L-histidine (R02144, EC 2.1.1.22). Catalysed by carnosine N-methyltransferase: CARNMT1 (104682182).

[Compounds on the reference map, across all species]
L-Glutamate; 2-Oxoglutarate; L-Aspartate; 5-Phospho-alpha-D-ribose 1-diphosphate; L-Histidine; Carnosine; Histamine; N-Formimino-L-glutamate; Urocanate; L-Histidinol; N-Formyl-L-aspartate; N-Formyl-L-glutamate; L-Histidinol phosphate; N(pi)-Methyl-L-histidine; beta-Alanyl-N(pi)-methyl-L-histidine; 3-(Imidazol-4-yl)-2-oxopropyl phosphate; L-Histidinal; 1-(5-Phospho-D-ribosyl)-ATP; Phosphoribosyl-AMP; Imidazole-4-acetate; Imidazol-5-yl-pyruvate; N-Formimino-L-aspartate; 4-Imidazolone-5-propanoate; 1-(5-Phosphoribosyl)imidazole-4-acetate; D-erythro-1-(Imidazol-4-yl)glycerol 3-phosphate; 1-(5'-Phosphoribosyl)-5-amino-4-imidazolecarboxamide; 5-(5-Phospho-D-ribosylaminoformimino)-1-(5-phosphoribosyl)-imidazole-4-carboxamide; N-(5'-Phospho-D-1'-ribulosylformimino)-5-amino-1-(5''-phospho-D-ribosyl)-4-imidazolecarboxamide; N-Methylhistamine; Imidazole-4-acetaldehyde; (1-Ribosylimidazole)-4-acetate; 4-Imidazolone-5-acetate; 4-(beta-Acetylaminoethyl)imidazole; Hydantoin-5-propionate; Imidazole lactate; Ergothioneine; Thiourocanic acid; 4-Oxoglutaramate; Hercynine; Methylimidazole acetaldehyde; Methylimidazoleacetic acid; N-Carbamyl-L-glutamate; Isoglutamine; Formylisoglutamine; Dihydrourocanate; S-(Hercyn-2-yl)-L-cysteine S-oxide; gamma-L-Glutamyl-S-(hercyn-2-yl)-L-cysteine S-oxide

This pathway is Histidine metabolism - Rhinopithecus roxellana (golden snub-nosed monkey).
KEGG pathway rro00340
Class: Metabolism > Amino acid metabolism

[Modules complete in this genome]
Histidine degradation, histidine => N-formiminoglutamate => glutamate (M00045)

[Related pathways]
Pentose phosphate pathway; Purine metabolism; Alanine, aspartate and glutamate metabolism
